Fatty acid biosynthesis in Achromobacter pestifer

Class: Lipid metabolism. Proteins placed by automatic annotation (unreviewed entries).

Member: enoyl-[acyl-carrier-protein] reductase (NADH) (EC 1.3.1.9). Genes: fabI_1 (LMG3431_05346, A0A6S6ZXK9), fabI_2 (LMG3431_06145, A0A6S7A603), fabI (FOC84_20420, A0A7D4E7Z8), fabI (FOC84_08935, A0A7D4HYE7)
  a 2,3-saturated acyl-[ACP] + NAD(+) = a (2E)-enoyl-[ACP] + NADH + H(+) [RHEA:10240]
Member: enoyl-[acyl-carrier-protein] reductase (NADH) (EC 1.3.1.9); trans-2-enoyl-CoA reductase (NAD(+)) (EC 1.3.1.44). Genes: fabV (LMG3431_00343, A0A6S6YQE2), fabV (FOC84_28465, A0A7D4I493)
  a 2,3-saturated acyl-[ACP] + NAD(+) = a (2E)-enoyl-[ACP] + NADH + H(+) [RHEA:10240]
  a 2,3-saturated acyl-CoA + NAD(+) = a (2E)-enoyl-CoA + NADH + H(+) [RHEA:18177]
Member: beta-ketoacyl-[acyl-carrier-protein] synthase III (EC 2.3.1.180). Genes: fabH (LMG3431_04100, A0A6S6ZI05), fabH (FOC84_04860, A0A7D4DVM1)
  malonyl-[ACP] + acetyl-CoA + H(+) = 3-oxobutanoyl-[ACP] + CO2 + CoA [RHEA:12080]
Member: 3-oxoacyl-[acyl-carrier-protein] reductase (EC 1.1.1.100). Genes: fabG_14 (LMG3431_04098, A0A6S6ZIF3), fabG (FOC84_04850, A0A7D4DZB6)
  a (3R)-hydroxyacyl-[ACP] + NADP(+) = a 3-oxoacyl-[ACP] + NADPH + H(+) [RHEA:17397]
Member: beta-ketoacyl-[acyl-carrier-protein] synthase I (EC 2.3.1.41); beta-ketoacyl-[acyl-carrier-protein] synthase II (EC 2.3.1.179). Genes: fabF (LMG3431_04096, A0A6S6ZIE2), fabF (FOC84_04840, A0A7D4DVF8), fabF (FOC84_24590, A0A7D4I1S4)
  a fatty acyl-[ACP] + malonyl-[ACP] + H(+) = a 3-oxoacyl-[ACP] + holo-[ACP] + CO2 [RHEA:22836]
  (9Z)-hexadecenoyl-[ACP] + malonyl-[ACP] + H(+) = 3-oxo-(11Z)-octadecenoyl-[ACP] + holo-[ACP] + CO2 [RHEA:55040]
Other members. Genes: acpP_1 (LMG3431_04097, A0A6S7AM07), accB (LMG3431_05413, A0A6S7AS48), acpP (FOC84_04845, A0A7D4DYB5), FOC84_21425 (A0A7D4DYV4), FOC84_09400 (A0A7D4IFR3)
